Pathway: Amino sugar and nucleotide sugar metabolism - Perca flavescens (yellow perch)
KEGG pathway pflv00520
Organism: Perca flavescens (yellow perch) (Eukaryotes > Animals > Fishes > other Teleostei)
The steps and any description are KEGG's general ones. This genome's genes are matched to them by orthology.
Class: Metabolism > Glycan biosynthesis and metabolism

[UDP-GlcNAc biosynthesis, eukaryotes, Fru-6P => UDP-GlcNAc (module M00892, complete in this genome)]
1. D-Fructose 6-phosphate => D-Glucosamine 6-phosphate. L-Glutamine + D-Fructose 6-phosphate <=> L-Glutamate + D-Glucosamine 6-phosphate (R00768, EC 2.6.1.16). Catalysed by glutamine---fructose-6-phosphate transaminase (isomerizing): gfpt1 (114555402), gfpt2 (114562722).
2. D-Glucosamine 6-phosphate => N-Acetyl-D-glucosamine 6-phosphate. Acetyl-CoA + D-Glucosamine 6-phosphate <=> CoA + N-Acetyl-D-glucosamine 6-phosphate (R02058, EC 2.3.1.4). Catalysed by glucosamine-phosphate N-acetyltransferase: gnpnat1 (114556490).
3. N-Acetyl-D-glucosamine 6-phosphate <=> N-Acetyl-alpha-D-glucosamine 1-phosphate (R08193, EC 5.4.2.3). Catalysed by phosphoacetylglucosamine mutase: pgm3 (114573156).
4. N-Acetyl-alpha-D-glucosamine 1-phosphate => UDP-N-acetyl-alpha-D-glucosamine. UTP + N-Acetyl-alpha-D-glucosamine 1-phosphate <=> Diphosphate + UDP-N-acetyl-alpha-D-glucosamine (R00416, EC 2.7.7.23). Catalysed by UDP-N-acetylglucosamine/UDP-N-acetylgalactosamine diphosphorylase: uap1 (114561332), uap1l1 (114571501).

[UDP-Glc biosynthesis, Glc => UDP-Glc (module M00549, complete in this genome)]
1. alpha-D-Glucose => alpha-D-Glucose 6-phosphate. ATP + alpha-D-Glucose <=> ADP + alpha-D-Glucose 6-phosphate (R01786, EC 2.7.1.1, 2.7.1.2). Catalysed by hexokinase: 114548334, hk2 (114555173), 114557384, hkdc1 (114557400), 114567138; glucokinase: gck (114555604).
2. alpha-D-Glucose 6-phosphate <=> D-Glucose 1-phosphate. D-Glucose 1-phosphate <=> alpha-D-Glucose 6-phosphate (R00959, EC 5.4.2.2). Catalysed by phosphoglucomutase: pgm1 (114561410), 114565099; phosphoglucomutase / phosphopentomutase: pgm2 (114568059).
3. D-Glucose 1-phosphate <=> UDP-glucose. UTP + D-Glucose 1-phosphate <=> Diphosphate + UDP-glucose (R00289, EC 2.7.7.9). Catalysed by UTP--glucose-1-phosphate uridylyltransferase: 114569409, ugp2b (114572149).

[GDP-Man biosynthesis, Man => GDP-Man (module M01015, complete in this genome)]
1. D-Mannose => D-Mannose 6-phosphate. ATP + D-Mannose <=> ADP + D-Mannose 6-phosphate (R01326, EC 2.7.1.1). Catalysed by hexokinase: 114548334, hk2, 114557384, hkdc1, 114567138.
2. D-Mannose 6-phosphate <=> D-Mannose 1-phosphate (R01818, EC 5.4.2.8). Catalysed by phosphomannomutase: pmm1 (114569694), pmm2 (114571240).
3. D-Mannose 1-phosphate <=> GDP-mannose. GTP + D-Mannose 1-phosphate <=> Diphosphate + GDP-mannose (R00885, EC 2.7.7.13). Catalysed by mannose-1-phosphate guanylyltransferase: gmppb (114554479), gmppaa (114564033).

[UDP-Gal biosynthesis, Gal => UDP-Gal (module M00554, complete in this genome)]
1. alpha-D-Galactose => alpha-D-Galactose 1-phosphate. ATP + alpha-D-Galactose <=> ADP + alpha-D-Galactose 1-phosphate (R01092, EC 2.7.1.6). Catalysed by galactokinase: galk1 (114548286).
2. alpha-D-Galactose 1-phosphate <=> UDP-alpha-D-galactose. UDP-glucose + alpha-D-Galactose 1-phosphate <=> D-Glucose 1-phosphate + UDP-alpha-D-galactose (R00955, EC 2.7.7.12). Catalysed by UDPglucose--hexose-1-phosphate uridylyltransferase: galt (114571008).

[GDP-L-Fuc biosynthesis, L-Fuc => GDP-L-Fuc (module M01001, complete in this genome)]
1. L-Fucose => L-Fucose 1-phosphate. ATP + L-Fucose <=> ADP + L-Fucose 1-phosphate (R03161, EC 2.7.1.52). Catalysed by fucokinase: fcsk (114560129).
2. L-Fucose 1-phosphate <=> GDP-L-fucose. GTP + L-Fucose 1-phosphate <=> Diphosphate + GDP-L-fucose (R01951, EC 2.7.7.30). Catalysed by fucose-1-phosphate guanylyltransferase: fpgt (114561135).

[UDP-Xyl/L-Ara biosynthesis, UDP-Glc => UDP-Xyl => UDP-L-Ala (module M00997, partly present)]
1. UDP-glucose => UDP-glucuronate. UDP-glucose + H2O + 2 NAD+ <=> UDP-glucuronate + 2 NADH + 2 H+ (R00286, EC 1.1.1.22). Catalysed by UDPglucose 6-dehydrogenase: ugdh (114547245).
2. UDP-glucuronate => UDP-D-xylose. UDP-glucuronate <=> UDP-D-xylose + CO2 (R01384, EC 4.1.1.35). Catalysed by UDP-glucuronate decarboxylase: uxs1 (114563822).
3. UDP-D-xylose <=> UDP-L-arabinose. Reaction R01473. No gene is listed for this step.

[Further reactions]
  N-Acetyl-alpha-D-galactosamine 1-phosphate <=> UDP-N-acetyl-D-galactosamine. UTP + N-Acetyl-alpha-D-galactosamine 1-phosphate <=> Diphosphate + UDP-N-acetyl-D-galactosamine (R10183, EC 2.7.7.83). Catalysed by UDP-N-acetylglucosamine/UDP-N-acetylgalactosamine diphosphorylase: uap1, uap1l1.
  N-Acetyl-D-glucosamine => N-Acetyl-D-glucosamine 6-phosphate. ATP + N-Acetyl-D-glucosamine <=> ADP + N-Acetyl-D-glucosamine 6-phosphate (R01201, EC 2.7.1.59). Catalysed by N-acetylglucosamine kinase: nagk (114545877).
  D-Fructose 6-phosphate <=> D-Mannose 6-phosphate. D-Mannose 6-phosphate <=> D-Fructose 6-phosphate (R00772, EC 5.3.1.8). Catalysed by mannose-6-phosphate isomerase: mpi (114560374).
  UDP-glucose <=> UDP-alpha-D-galactose (R00291, EC 5.1.3.2). Catalysed by UDP-glucose 4-epimerase: gale (114546945).
  D-Glucuronate => D-Glucuronate 1-phosphate. ATP + D-Glucuronate <=> ADP + D-Glucuronate 1-phosphate (R01476, EC 2.7.1.43). Catalysed by glucuronokinase: gkup (114552527).
  D-Glucosamine 6-phosphate => D-Fructose 6-phosphate. D-Glucosamine 6-phosphate + H2O <=> D-Fructose 6-phosphate + Ammonia (R00765, EC 3.5.99.6). Catalysed by glucosamine-6-phosphate deaminase: gnpda2 (114546798), gnpda1 (114562749).
  UDP-N-acetyl-alpha-D-glucosamine => Chitin. UDP-N-acetyl-alpha-D-glucosamine + Chitin <=> UDP + Chitin (R02335, EC 2.4.1.16). Catalysed by chitin synthase: chs1 (114558649).
  Chitin => N-Acetyl-D-glucosamine. Chitin + H2O <=> N-Acetyl-D-glucosamine + Chitin (R01206, EC 3.2.1.14). Catalysed by chitinase: 114553651, 114553652, 114554198, chia.1 (114554291), 114558254, 114558255, 114558256, 114558427, 114558654.
  N-Acetyl-D-glucosamine <=> N-Acetyl-D-mannosamine (R01207, EC 5.1.3.8). Catalysed by N-acylglucosamine 2-epimerase: renbp (114559088).
  N-Acetyl-D-mannosamine => N-Acetyl-D-mannosamine 6-phosphate. ATP + N-Acetyl-D-mannosamine <=> ADP + N-Acetyl-D-mannosamine 6-phosphate (R02705, EC 2.7.1.60). Catalysed by bifunctional UDP-N-acetylglucosamine 2-epimerase / N-acetylmannosamine kinase: gne (114572183).
  N-Acetyl-D-glucosamine 6-phosphate => D-Glucosamine 6-phosphate. N-Acetyl-D-glucosamine 6-phosphate + H2O <=> D-Glucosamine 6-phosphate + Acetate (R02059, EC 3.5.1.25). Catalysed by N-acetylglucosamine-6-phosphate deacetylase: amdhd2 (114569618).
  D-Glucosamine => D-Glucosamine 6-phosphate. ATP + D-Glucosamine <=> ADP + D-Glucosamine 6-phosphate (R01961, EC 2.7.1.1). Catalysed by hexokinase: 114548334, hk2, 114557384, hkdc1, 114567138.
  Chitin => Chitobiose. Chitin + H2O <=> Chitobiose + Chitin (R02334, EC 3.2.1.14). Catalysed by chitinase: 114553651, 114553652, 114554198, chia.1, 114558254, 114558255, 114558256, 114558427, 114558654.
  Chitobiose => N-Acetyl-D-glucosamine. Chitobiose + H2O <=> 2 N-Acetyl-D-glucosamine (R00022, EC 3.2.1.52). Catalysed by hexosaminidase: hexa (114560735), hexb (114570761).
  alpha-D-Glucose 6-phosphate <=> beta-D-Fructose 6-phosphate (R02740, EC 5.3.1.9). Catalysed by glucose-6-phosphate isomerase: gpib (114552509), gpia (114560177).
  alpha-D-Glucose 6-phosphate <=> D-Fructose 6-phosphate (R13199, EC 5.3.1.9). Catalysed by glucose-6-phosphate isomerase: gpib, gpia.
  D-Fructose => D-Fructose 6-phosphate. ATP + D-Fructose <=> ADP + D-Fructose 6-phosphate (R00760, EC 2.7.1.1). Catalysed by hexokinase: 114548334, hk2, 114557384, hkdc1, 114567138.
  N-Acetyl-D-galactosamine => N-Acetyl-alpha-D-galactosamine 1-phosphate. N-Acetyl-D-galactosamine + ATP <=> N-Acetyl-alpha-D-galactosamine 1-phosphate + ADP (R08967, EC 2.7.1.157). Catalysed by N-acetylgalactosamine kinase: galk2 (114560168).

[Modules complete in this genome]
  UDP-Glc biosynthesis, Glc => UDP-Glc (M00549)
  UDP-Gal biosynthesis, Gal => UDP-Gal (M00554)
  UDP-GlcNAc biosynthesis, eukaryotes, Fru-6P => UDP-GlcNAc (M00892)
  UDP-GlcNAc biosynthesis, GlcNAc => UDP-GlcNAc (M01003)
  GDP-Man biosynthesis, Man => GDP-Man (M01015)
  GDP-L-Fuc biosynthesis, L-Fuc => GDP-L-Fuc (M01001)
  GDP-Man biosynthesis, Fru-6P => GDP-Man (M01000)
